# Coenzyme metabolism > tetrahydrofolate metabolism

Organism: Manihot esculenta
Source: MapMan bin assignment (MapMan store resource 540)

Coenzyme metabolism > tetrahydrofolate metabolism > p-aminobenzoate biosynthesis (5):
manes.15g081700, LOC110602285, LOC110610822, LOC110611970, LOC110619306

Coenzyme metabolism > tetrahydrofolate metabolism > pterin biosynthesis (4):
LOC110616820, LOC110620275, LOC110628480, LOC110629877

Coenzyme metabolism > tetrahydrofolate metabolism > bifunctional dihydropterin diphosphokinase and dihydropteroate synthase (1):
- LOC110624587 (folate synthesis bifunctional protein, mitochondrial)

Coenzyme metabolism > tetrahydrofolate metabolism > dihydrofolate synthetase (1):
LOC110618018

Coenzyme metabolism > tetrahydrofolate metabolism > dihydrofolate reductase (3):
- LOC110626513 (bifunctional dihydrofolate reductase-thymidylate synthase)
- LOC110606532 (bifunctional dihydrofolate reductase-thymidylate synthase)
- LOC110613044 (bifunctional dihydrofolate reductase-thymidylate synthase 1)

Coenzyme metabolism > tetrahydrofolate metabolism > folyl-polyglutamate synthetase (4):
- LOC110620846 (folylpolyglutamate synthase)
- LOC110624872 (folylpolyglutamate synthase)
- LOC110622226 (folylpolyglutamate synthase)
- LOC110624870 (folylpolyglutamate synthase)

Coenzyme metabolism > tetrahydrofolate metabolism > tetrahydrofolate (THF) interconversions (8):
- LOC110605801 (5-formyltetrahydrofolate cyclo-ligase-like protein COG0212)
- LOC110612422 (bifunctional protein FolD 2)
- LOC110612936 (bifunctional protein FolD 4, chloroplastic)
- LOC110616576 (5-formyltetrahydrofolate cyclo-ligase, mitochondrial)
- LOC110622922 (bifunctional protein FolD 1, mitochondrial)
- LOC110624355 (methylenetetrahydrofolate reductase 2)
- manes.03g089600
- manes.05g064400

Coenzyme metabolism > tetrahydrofolate metabolism > gamma-glutamyl hydrolase (GGH) (2):
LOC110602166, LOC110610408

Coenzyme metabolism > tetrahydrofolate metabolism > tetrahydrofolate deformylase (PURU) (1):
- LOC110619099 (formyltetrahydrofolate deformylase 1, mitochondrial)

Identifier: 7.5
Parent bin: Coenzyme metabolism
Child terms with annotated genes: Coenzyme metabolism > tetrahydrofolate metabolism > p-aminobenzoate biosynthesis (5); Coenzyme metabolism > tetrahydrofolate metabolism > pterin biosynthesis (4); Coenzyme metabolism > tetrahydrofolate metabolism > bifunctional dihydropterin diphosphokinase and dihydropteroate synthase (1); Coenzyme metabolism > tetrahydrofolate metabolism > dihydrofolate synthetase (1); Coenzyme metabolism > tetrahydrofolate metabolism > dihydrofolate reductase (3); Coenzyme metabolism > tetrahydrofolate metabolism > folyl-polyglutamate synthetase (4); Coenzyme metabolism > tetrahydrofolate metabolism > tetrahydrofolate (THF) interconversions (8); Coenzyme metabolism > tetrahydrofolate metabolism > gamma-glutamyl hydrolase (GGH) (2); Coenzyme metabolism > tetrahydrofolate metabolism > tetrahydrofolate deformylase (PURU) (1)
